AMP biosynthesis via salvage pathway in Charadrius vociferus

Class: Purine metabolism. Proteins placed by automatic annotation (unreviewed entries).

Sub-pathway: AMP from adenine
Step 1 of 1: adenine phosphoribosyltransferase (EC 2.4.2.7). Genes: N301_00345 (A0A0A0ATG4)
  AMP + diphosphate = 5-phospho-alpha-D-ribose 1-diphosphate + adenine [RHEA:16609]

Sub-pathway: AMP from adenosine
Step 1 of 1: adenosine kinase (EC 2.7.1.20). Genes: N301_04266 (A0A0A0ARP4)
  adenosine + ATP = AMP + ADP + H(+) [RHEA:20824]
